Cell cycle organisation > organellar DNA replication > genome stability maintenance > regulatory factor (MSH1)
Punica granatum, MapMan bin assignment (PLAZA 5.0)

Identifier: 13.5.8.5
Parent bin: Cell cycle organisation > organellar DNA replication > genome stability maintenance

Genes assigned to this bin (1):
- PGR004G0717
